Guanine degradation in Amanita thiersii Skay4041

Class: Purine metabolism. Proteins placed by automatic annotation (unreviewed entries).

Sub-pathway: xanthine from guanine
Step 1 of 1: guanine deaminase (EC 3.5.4.3). Genes: AMATHDRAFT_58597 (A0A2A9NTV9), AMATHDRAFT_40007 (A0A2A9NVP0)
  guanine + H2O + H(+) = xanthine + NH4(+) [RHEA:14665]
